A KEGG organism pathway
Organism: Roseomonas fluvialis (Prokaryotes > Bacteria > Alphaproteobacteria > Roseomonas)
The steps and any description are KEGG's general ones. This genome's genes are matched to them by orthology.
Only part of this genome's gene assignments is listed here.

## Interactions and regulation (reference wiring, genes placed by orthology)
Key: -> activation, -| inhibition, => induced expression, =| repressed expression, --- binding, -+- dissociation, ..> indirect effect, -/- lost interaction, ... state change.
iscS/Rmf_31780 [iscS] -> Rmf_00350 [TST]/Rmf_23710 [TST]/Rmf_35300 [TST]
iscS/Rmf_31780 [iscS] -> Rmf_48820 [tusA]
moaD/Rmf_22870 [moaD] --- Rmf_05570 [moeB]
moaD/Rmf_22870 [moaD] -> moaE
iscS/Rmf_31780 [iscS] -> Rmf_05570 [moeB]

## Genes
mnmA (Rmf_31700): tRNA-uridine 2-sulfurtransferase [K00566; EC 2.8.1.13]
Rmf_00350: sulfurtransferase [K01011; EC 2.8.1.1, 2.8.1.2]
Rmf_23710: sulfurtransferase [K01011; EC 2.8.1.1, 2.8.1.2]
Rmf_35300: sulfurtransferase [K01011; EC 2.8.1.1, 2.8.1.2]
thiS (Rmf_45560): sulfur carrier protein [K03154]
moaE (Rmf_41590): molybdenum cofactor biosynthesis protein MoaE [K03635; EC 2.8.1.12]
Rmf_22870: sulfur-carrier protein [K03636]
moaD (Rmf_41580): sulfur-carrier protein [K03636]
moaC (Rmf_32460): cyclic pyranopterin monophosphate synthase accessory protein [K03637; EC 4.6.1.17]
Rmf_35940: molybdenum cofactor biosynthesis protein B [K03638; EC 2.7.7.75]
moaA (Rmf_45400): cyclic pyranopterin monophosphate synthase [K03639; EC 4.1.99.22]
Rmf_48820: tRNA 2-thiouridine synthesizing protein A [K04085; EC 2.8.1.-]
iscS (Rmf_31730): cysteine desulfurase IscS [K04487; EC 2.8.1.7]
Rmf_31780: cysteine desulfurase [K04487; EC 2.8.1.7]
Rmf_05570: molybdopterin-synthase adenylyltransferase [K21029; EC 2.7.7.80]

Name of this pathway: Sulfur relay system - Roseomonas fluvialis
KEGG pathway rfl04122
Class: Genetic Information Processing > Folding, sorting and degradation
